EMBL GEMs Ornithinimicrobium pekingense DSM 21552: genome-scale metabolic model of Ornithinimicrobium pekingense DSM 21552
Built automatically with CarveMe from the RefSeq genome (Machado et al. 2018, PMID 30192979).

The model has 1500 reactions, 1077 metabolites and 747 genes. Metabolites by compartment: cytosol 743, periplasm 175, extracellular space 159.
The model file names no subsystems; reactions are grouped by the subsystem or pathway that their identifiers have in BiGG, VMH, KEGG or MetaCyc, so a group may be only a fragment of its pathway.

Subsystems (reactions, genes):
- Exchange and demand reactions: 157, 0
- Transport, Inner Membrane: 113, 56
- Alternate Carbon Metabolism: 101, 90
- Cofactor and Prosthetic Group Biosynthesis: 97, 85
- Nucleotide Salvage Pathway: 94, 52
- Cell Envelope Biosynthesis: 91, 32
- Transport, Outer Membrane Porin: 82, 3
- Transport: 63, 65
- Glycerophospholipid metabolism: 56, 14
- Membrane Lipid Metabolism: 50, 18
- Inorganic Ion Transport and Metabolism: 39, 18
- Transport, extracellular: 33, 23
- Purine and Pyrimidine Biosynthesis: 25, 21
- Glycolysis / Gluconeogenesis: 23, 27
- Arginine and proline metabolism: 20, 17
- Tyrosine, Tryptophan, and Phenylalanine Metabolism: 20, 19
- Valine, leucine, and isoleucine metabolism: 18, 15
- Reactions with no subsystem: 17, 8
- Methionine Metabolism: 16, 14
- Histidine metabolism: 16, 16
- Oxidative Phosphorylation: 16, 26
- Murein Recycling: 15, 7
- Transport, Outer Membrane: 13, 3
- Threonine and Lysine Metabolism: 13, 12
- Folate Metabolism: 13, 10
- Cysteine Metabolism: 12, 18
- Pyruvate metabolism: 10, 9
- Carbohydrates and related molecules: 10, 6
- Murein Biosynthesis: 10, 4
- Citric Acid Cycle: 9, 13
- Pentose phosphate pathway: 9, 10
- PHAs Metabolism: 8, 1
- Glycine and Serine Metabolism: 8, 8
- Anaplerotic Reactions: 8, 10
- Aromatic Compounds Degradation, B Ketoadipate pathway: 7, 8
- Alanine and Aspartate Metabolism: 7, 9
- 4 hydroxyphenylacetate catabolism: 6, 4
- Lipids: 6, 6
- Redox Metabolism: 6, 7
- Lysine metabolism: 6, 5
- Xylan Metabolism: 6, 2
- Tyrosine metabolism: 5, 5
- Polyprenyl Metabolism: 5, 2
- Valine, leucine and isoleucine degradation: 5, 2
- Vitamins and Cofactor Biosynthesis: 4, 3
- TCA cycle: 4, 3
- Amino Acid Metabolism: 4, 5
- Nitrogen metabolism: 4, 4
- Methylglyoxal Metabolism: 4, 4
- Amino acids and related molecules: 4, 3
- Glutamate metabolism: 4, 6
- Glycine, serine, alanine, and threonine metabolism: 4, 4
- Sulfur metabolism: 4, 2
- Aromatic Acid Breakdown: 3, 2
- Fatty Acid Degradation: 3, 5
- Propanoate metabolism: 3, 4
- Nucleotide Metabolism: 3, 3
- Glycerolipid metabolism: 3, 3
- Starch and sucrose metabolism: 3, 4
- Other Amino Acid Metabolism: 3, 2
- Membrane bioenergetics: 3, 2
- Pyrimidine metabolism: 3, 2
- Fatty acid activation: 3, 5
- Energy Metabolism: 3, 4
- Fatty Acid Metabolism: 3, 1
- Phosphate and sulfur: 3, 1
- Galactose metabolism: 3, 1
- Glyoxylate and dicarboxylate metabolism: 3, 6
- Central Metabolism: 3, 4
- Fatty acid synthesis: 3, 2
- Pentose and glucuronate interconversions: 3, 2
- Nucleotides and nucleic acids: 2, 0
- Purine metabolism: 2, 2
- Glycine, serine and threonine metabolism: 2, 3
- Butanoate metabolism: 2, 2
- Secondary transporters: 2, 0
- Pyrimidine catabolism: 2, 1
- Riboflavin metabolism: 2, 2
- Glucan Metabolism: 2, 1
- Glutathione metabolism: 2, 2
- Sugar Metabolism: 2, 2
- NAD Metabolism: 2, 1
- Biomass and maintenance functions: 2, 3
- Gluconeogenesis: 2, 3
- Respiration: 2, 1
- Cofactor Metabolism: 2, 2
- Aromatic Compound degradation: 2, 1
- Benzoate degradation: 1, 2
- Aminosugars metabolism: 1, 1
- Pyruvate Met: 1, 1
- IMP Biosynthesis: 1, 3
- Ubiquinone Biosynthesis: 1, 1
- ATP-driven transport: 1, 3
- Alternate Carbon and Nitrogen source, Amines and Polyamines Metabolism: 1, 2
- Folate biosynthesis: 1, 1
- UTP/CTP de novo Synthesis: 1, 1
- Respiratory chain: 1, 2
- One carbon pool by folate: 1, 1
- Membrane Metabolism: 1, 0
- Glyoxylate Metabolism: 1, 2
- Terpenoid backbone biosynthesis: 1, 1
- Fatty acid elongation: 1, 2
- Channel-type facilitator: 1, 4
- Laminarine Metabolism: 1, 1
- Inositol phosphate metabolism: 1, 2
- 1 2 Propanediol Catabolism: 1, 1
- Inositol Metabolism: 1, 1
- Nicotinate and nicotinamide metabolism: 1, 1
- Other: 1, 0
- CoA Biosynthesis: 1, 1
- Alternate Carbon source: 1, 0
- Nucleotides: 1, 2
- Fructose and mannose metabolism: 1, 2
- Glycogen and sucrose metabolism: 1, 1
- Alanine, aspartate and glutamate metabolism: 1, 1
- Oxidoreduction of electron transfer metabolites: 1, 1
- SUCC transport: 1, 1
- Lipopolysaccharide biosynthesis: 1, 1
- Cofactor and Prosthetic Group Metabolism: 1, 3
- Tryptophan metabolism: 1, 3
- Aminosugar metabolism: 1, 2

Biomass reaction Biomass reaction: 0.000215957 10-Formyltetrahydrofolate + 0.497466 L-Alanine + 0.000215957 S-Adenosyl-L-methionine + 0.286451 L-Arginine + 0.233442 L-Asparagine + 0.233442 L-Aspartate + 52.4155 ATP + 0.00504062 Calcium + 0.00504062 Chloride + 0.000557809 Coenzyme A + 9.68419e-05 Co2+ + 0.129292 CTP + 0.000686609 Cu2+ + 0.0886878 L-Cysteine + 0.0253397 DATP + 0.0261638 DCTP + 0.0261638 DGTP + 0.0253397 DTTP + 0.000215957 Flavin adenine dinucleotide oxidized + 0.00650293 Fe2+ + 0.00756142 Fe3+ + 0.254849 L-Glutamine + 0.254849 L-Glutamate + 0.59329 Glycine + 0.208303 GTP + 47.0666 H2O + 0.0917461 L-Histidine + 0.281354 L-Isoleucine + 0.189029 Potassium + 0.436303 L-Leucine + 0.332324 L-Lysine + 0.148832 L-Methionine + 0.00840103 Magnesium + 0.000215957 5,10-Methylenetetrahydrofolate + 0.000669178 Mn2+ + 9.68419e-05 Menaquinol 8 + 0.00177318 Nicotinamide adenine dinucleotide + 0.000432883 Nicotinamide adenine dinucleotide phosphate + 0.179414 L-Phenylalanine + 0.214074 L-Proline + 0.000215957 Pyridoxal 5'-phosphate + 0.000215957 Riboflavin + 0.208977 L-Serine + 0.004201 Sulfate + 0.000215957 5,6,7,8-Tetrahydrofolate + 0.000215957 Thiamine diphosphate + 0.245675 L-Threonine + 0.0550478 L-Tryptophan + 0.133541 L-Tyrosine + 0.0968419 Undecaprenyl-diphospho-N-acetylmuramoyl-(N-acetylglucosamine)-L-ala-D-glu-meso-2,6-diaminopimeloyl-D-ala-D-ala + 0.139553 UTP + 0.409798 L-Valine + 0.000330231 Zinc => 52.2462 ADP + 52.2462 H+ + 52.242 Phosphate + 0.749462 Diphosphate